GMP biosynthesis in Halobacillus karajensis

Class: Purine metabolism. Proteins placed by automatic annotation (unreviewed entries).

Sub-pathway: GMP from XMP (L-Gln route)
Step 1 of 1: GMP synthase (glutamine-hydrolyzing) (EC 6.3.5.2). Genes: guaA (BN983_02151, A0A024P6B3)
  XMP + L-glutamine + ATP + H2O = GMP + L-glutamate + AMP + diphosphate + 2 H(+) [RHEA:11680]
